Glycerolipid metabolism in Paucisalibacillus globulus DSM 18846
Subsystem of EMBL GEMs Paucisalibacillus globulus DSM 18846, a genome-scale metabolic model of Paucisalibacillus globulus DSM 18846. It holds 3 reactions and 7 genes.
The model file names no subsystems; reactions are grouped by the subsystem or pathway that their identifiers have in BiGG, VMH, KEGG or MetaCyc, so a group may be only a fragment of its pathway.

1. Alcohol dehydrogenase  glycerol  NADP, EC 1.1.1.72
   D-Glyceraldehyde + H+ + Nicotinamide adenine dinucleotide phosphate - reduced -> Glycerol + Nicotinamide adenine dinucleotide phosphate  (cytosol)
   Genes: WP_026906875.1 or WP_026908735.1

2. Dihydroxyacetone kinase, EC 2.7.1.29
   ATP + Dihydroxyacetone -> ADP + Dihydroxyacetone phosphate + H+  (cytosol)
   Genes: WP_026909017.1 or WP_026909262.1

3. D-Glyceraldehyde dehydrogenase, EC 1.2.1.3
   D-Glyceraldehyde + H2O + Nicotinamide adenine dinucleotide -> (R)-Glycerate + 2 H+ + Nicotinamide adenine dinucleotide - reduced  (cytosol)
   Genes: WP_026905883.1 or WP_026907876.1 or WP_026908077.1

Genes: WP_026906875.1, WP_026908735.1, WP_026909017.1, WP_026909262.1, WP_026905883.1, WP_026907876.1, WP_026908077.1